Regulon: maker-scaffold4253-augustus-gene-0.37 targets (part 1 of 2)
Species: Eragrostis tef
Database: PlantRegMap
Method: promoter motif matches that lie in conserved elements or pass the FunTFBS conservation filter

Targets with a functional binding site (FunTFBS) (158):
augustus_masked-scaffold2923-abinit-gene-2.4, maker-scaffold1068-snap-gene-1.33, snap_masked-scaffold727-abinit-gene-0.14, maker-scaffold4797-snap-gene-1.20, maker-scaffold2627-augustus-gene-0.25, maker-scaffold5458-augustus-gene-1.30, maker-scaffold5080-snap-gene-0.34, maker-scaffold9978-augustus-gene-0.41, maker-scaffold2802-snap-gene-0.26, augustus_masked-scaffold7196-abinit-gene-0.3, augustus_masked-scaffold5482-abinit-gene-1.0, maker-scaffold3116-augustus-gene-0.30, maker-scaffold6599-augustus-gene-0.15, augustus_masked-scaffold3181-abinit-gene-0.18, maker-scaffold3482-augustus-gene-0.36, maker-scaffold5534-augustus-gene-1.34, maker-scaffold9558-augustus-gene-0.22, maker-scaffold1758-snap-gene-4.25, maker-scaffold3091-augustus-gene-2.29, maker-scaffold9611-augustus-gene-0.26, maker-scaffold2847-augustus-gene-1.40, snap_masked-scaffold1039-abinit-gene-0.31, maker-scaffold585-augustus-gene-1.53, snap_masked-scaffold1662-abinit-gene-0.20, augustus_masked-scaffold4730-abinit-gene-1.6,
maker-scaffold3400-snap-gene-1.35, maker-scaffold426-snap-gene-0.28, maker-scaffold5032-augustus-gene-0.23, maker-scaffold11034-augustus-gene-0.32, maker-scaffold5482-snap-gene-1.63, maker-scaffold7284-augustus-gene-1.23, maker-scaffold14131-snap-gene-0.14, maker-scaffold587-augustus-gene-2.29, maker-scaffold317-augustus-gene-0.28, maker-scaffold3482-augustus-gene-0.29, maker-scaffold8154-snap-gene-0.26, maker-scaffold8891-augustus-gene-0.34, maker-scaffold2847-augustus-gene-2.34, maker-scaffold4897-snap-gene-0.28, maker-scaffold8018-snap-gene-0.36, maker-scaffold10768-snap-gene-0.19, augustus_masked-scaffold475-abinit-gene-0.0, maker-scaffold6167-snap-gene-0.46, maker-scaffold4810-snap-gene-0.12, maker-scaffold4163-augustus-gene-1.31, augustus_masked-scaffold5896-abinit-gene-0.2, augustus_masked-scaffold4239-abinit-gene-0.5, maker-scaffold3081-augustus-gene-0.26, maker-scaffold2456-snap-gene-0.30, maker-scaffold245-snap-gene-0.22,
snap_masked-scaffold585-abinit-gene-0.18, maker-scaffold12244-snap-gene-0.15, maker-scaffold5020-snap-gene-1.32, maker-scaffold5032-augustus-gene-0.19, maker-scaffold2113-snap-gene-0.47, maker-scaffold9608-snap-gene-0.36, maker-scaffold3167-snap-gene-1.59, maker-scaffold6672-augustus-gene-0.31, maker-scaffold2025-snap-gene-1.55, maker-scaffold345-snap-gene-1.31, maker-scaffold7192-augustus-gene-0.39, snap_masked-scaffold3634-abinit-gene-0.31, maker-scaffold2540-augustus-gene-0.39, maker-scaffold2847-augustus-gene-2.31, maker-scaffold1979-augustus-gene-1.23, snap_masked-scaffold2828-abinit-gene-0.27, snap_masked-scaffold20-abinit-gene-0.15, snap_masked-scaffold1936-abinit-gene-0.11, maker-scaffold6288-snap-gene-0.28, maker-scaffold2400-snap-gene-2.46, maker-scaffold11187-augustus-gene-0.15, maker-scaffold3110-augustus-gene-0.16, maker-scaffold5854-augustus-gene-0.36, maker-scaffold1039-augustus-gene-3.44, maker-scaffold5350-augustus-gene-0.43,
maker-scaffold2112-snap-gene-0.35, maker-scaffold10598-snap-gene-0.37, maker-scaffold115-snap-gene-2.40, augustus_masked-scaffold3569-abinit-gene-1.8, maker-scaffold1501-snap-gene-0.15, maker-scaffold4337-snap-gene-0.43, maker-scaffold194-snap-gene-0.38, maker-scaffold933-augustus-gene-1.31, maker-scaffold1562-augustus-gene-0.40, maker-scaffold6647-augustus-gene-0.51, augustus_masked-scaffold13427-abinit-gene-0.0, maker-scaffold1322-augustus-gene-0.43, maker-scaffold1118-snap-gene-2.33, maker-scaffold3958-augustus-gene-3.28, maker-scaffold5242-augustus-gene-0.23, maker-scaffold1020-snap-gene-0.45, maker-scaffold1282-augustus-gene-0.21, augustus_masked-scaffold4671-abinit-gene-2.0, maker-scaffold775-snap-gene-0.20, snap_masked-scaffold3327-abinit-gene-0.14, maker-scaffold5350-augustus-gene-0.48, maker-scaffold2649-augustus-gene-0.14, augustus_masked-scaffold3829-abinit-gene-0.3, maker-scaffold2192-augustus-gene-2.20, maker-scaffold1532-snap-gene-0.26,
maker-scaffold6872-snap-gene-0.7, maker-scaffold3097-snap-gene-0.32, maker-scaffold6084-augustus-gene-0.29, maker-scaffold867-snap-gene-2.25, maker-scaffold3378-augustus-gene-0.30, maker-scaffold3685-snap-gene-1.61, maker-scaffold2871-augustus-gene-0.28, maker-scaffold3063-augustus-gene-1.47, maker-scaffold11985-snap-gene-0.15, maker-scaffold699-augustus-gene-0.20, maker-scaffold1850-augustus-gene-2.22, maker-scaffold3167-snap-gene-1.66, maker-scaffold6271-augustus-gene-0.27, maker-scaffold3496-augustus-gene-0.37, maker-scaffold5297-augustus-gene-0.39, maker-scaffold2923-snap-gene-1.47, maker-scaffold4122-snap-gene-1.47, maker-scaffold5079-snap-gene-1.20, augustus_masked-scaffold3203-abinit-gene-1.13, maker-scaffold3291-augustus-gene-0.25, maker-scaffold814-augustus-gene-0.31, maker-scaffold2301-augustus-gene-1.53, maker-scaffold3255-augustus-gene-0.41, maker-scaffold7931-snap-gene-1.47, maker-scaffold9640-augustus-gene-0.27,
maker-scaffold4470-augustus-gene-0.30, augustus_masked-scaffold6267-abinit-gene-0.5, maker-scaffold1931-snap-gene-0.42, snap_masked-scaffold55-abinit-gene-1.21, augustus_masked-scaffold2163-abinit-gene-1.0, maker-scaffold7156-augustus-gene-0.44, maker-scaffold7388-augustus-gene-1.34, maker-scaffold3774-snap-gene-2.42, maker-scaffold2729-snap-gene-1.22, maker-scaffold5358-augustus-gene-0.25, maker-scaffold9444-snap-gene-0.29, maker-scaffold955-snap-gene-1.48, snap_masked-scaffold5931-abinit-gene-0.15, maker-scaffold3548-augustus-gene-2.43, snap_masked-scaffold4-abinit-gene-1.31, maker-scaffold3946-snap-gene-0.14, maker-scaffold3091-snap-gene-2.45, maker-scaffold786-snap-gene-1.38, maker-scaffold4758-snap-gene-0.11, maker-scaffold768-augustus-gene-1.23, maker-scaffold9978-augustus-gene-0.47, maker-scaffold1016-snap-gene-0.24, maker-scaffold4406-snap-gene-2.21, maker-scaffold15065-augustus-gene-0.12, maker-scaffold4872-augustus-gene-0.21,
augustus_masked-scaffold150-abinit-gene-0.6, maker-scaffold883-augustus-gene-1.40, maker-scaffold462-augustus-gene-0.25, augustus_masked-scaffold7009-abinit-gene-2.5, maker-scaffold75-augustus-gene-0.27, maker-scaffold5012-snap-gene-0.16, augustus_masked-scaffold3685-abinit-gene-1.6, augustus_masked-scaffold7562-abinit-gene-0.4

Targets with a motif in a conserved element (789):
maker-scaffold284-augustus-gene-0.28, maker-scaffold1054-snap-gene-0.35, maker-scaffold1093-augustus-gene-0.36, maker-scaffold4288-augustus-gene-1.25, snap_masked-scaffold8825-abinit-gene-0.26, maker-scaffold8270-augustus-gene-0.41, maker-scaffold236-snap-gene-0.15, maker-scaffold1540-augustus-gene-0.29, maker-scaffold2703-snap-gene-0.43, maker-scaffold867-augustus-gene-1.28, snap_masked-scaffold8314-abinit-gene-0.16, maker-scaffold1502-snap-gene-0.38, maker-scaffold1691-augustus-gene-1.14, snap_masked-scaffold16948-abinit-gene-0.5, maker-scaffold17213-snap-gene-0.9, maker-scaffold2491-augustus-gene-0.33, maker-scaffold7926-snap-gene-0.19, maker-scaffold7591-augustus-gene-0.33, maker-scaffold4428-augustus-gene-0.32, maker-scaffold3934-augustus-gene-0.11, maker-scaffold520-snap-gene-3.38, augustus_masked-scaffold3047-abinit-gene-0.4, maker-scaffold876-snap-gene-0.30, maker-scaffold3291-augustus-gene-0.32, maker-scaffold2922-snap-gene-2.58,
maker-scaffold3878-augustus-gene-0.23, maker-scaffold390-augustus-gene-2.53, snap_masked-scaffold768-abinit-gene-0.19, maker-scaffold931-augustus-gene-1.22, maker-scaffold3878-snap-gene-0.31, snap_masked-scaffold9716-abinit-gene-0.8, maker-scaffold3958-snap-gene-1.36, maker-scaffold6351-snap-gene-1.26, snap_masked-scaffold6969-abinit-gene-0.29, snap_masked-scaffold520-abinit-gene-3.15, maker-scaffold451-snap-gene-0.46, maker-scaffold1962-snap-gene-0.50, maker-scaffold1476-augustus-gene-1.35, maker-scaffold4142-snap-gene-0.23, augustus_masked-scaffold10444-abinit-gene-0.1, maker-scaffold1732-snap-gene-0.45, maker-scaffold105-augustus-gene-4.51, maker-scaffold6552-snap-gene-0.41, augustus_masked-scaffold4970-abinit-gene-0.10, maker-scaffold553-snap-gene-1.40, augustus_masked-scaffold696-abinit-gene-0.7, maker-scaffold1973-augustus-gene-0.32, maker-scaffold7497-augustus-gene-0.29, maker-scaffold5283-snap-gene-0.46, maker-scaffold4852-augustus-gene-0.15,
maker-scaffold1292-snap-gene-0.33, maker-scaffold17363-augustus-gene-0.5, maker-scaffold633-snap-gene-1.46, snap_masked-scaffold4468-abinit-gene-1.26, maker-scaffold4270-snap-gene-0.33, maker-scaffold5273-snap-gene-0.19, maker-scaffold10547-snap-gene-0.5, maker-scaffold1794-augustus-gene-0.32, maker-scaffold1636-snap-gene-3.23, augustus_masked-scaffold430-abinit-gene-0.4, maker-scaffold8623-augustus-gene-0.53, maker-scaffold444-snap-gene-0.45, maker-scaffold2906-snap-gene-1.38, maker-scaffold13941-augustus-gene-0.21, snap_masked-scaffold1934-abinit-gene-1.21, maker-scaffold3465-snap-gene-0.26, maker-scaffold2050-snap-gene-0.57, maker-scaffold3541-augustus-gene-1.53, maker-scaffold1508-augustus-gene-0.26, maker-scaffold435-snap-gene-0.35, maker-scaffold90-augustus-gene-0.35, maker-scaffold3542-augustus-gene-0.17, maker-scaffold704-augustus-gene-0.31, maker-scaffold7057-augustus-gene-0.29, maker-scaffold4983-snap-gene-0.39,
augustus_masked-scaffold105-abinit-gene-5.15, snap_masked-scaffold850-abinit-gene-0.10, snap_masked-scaffold6363-abinit-gene-0.21, maker-scaffold4970-augustus-gene-0.33, maker-scaffold9064-augustus-gene-1.26, snap_masked-scaffold2727-abinit-gene-0.12, snap_masked-scaffold2850-abinit-gene-0.18, maker-scaffold1146-snap-gene-0.34, maker-scaffold435-augustus-gene-0.28, maker-scaffold5907-augustus-gene-1.31, snap_masked-scaffold3242-abinit-gene-0.12, maker-scaffold6183-augustus-gene-0.16, maker-scaffold9978-augustus-gene-0.44, maker-scaffold5164-augustus-gene-0.48, maker-scaffold1069-snap-gene-2.27, augustus_masked-scaffold390-abinit-gene-1.8, maker-scaffold16447-augustus-gene-0.3, maker-scaffold2217-snap-gene-0.39, snap_masked-scaffold6999-abinit-gene-0.15, maker-scaffold2910-snap-gene-1.48, maker-scaffold6812-augustus-gene-0.26, maker-scaffold451-snap-gene-0.43, maker-scaffold6153-snap-gene-0.46, maker-scaffold8824-snap-gene-0.15, maker-scaffold686-snap-gene-0.57,
maker-scaffold3615-snap-gene-0.21, maker-scaffold4452-augustus-gene-1.42, maker-scaffold2961-augustus-gene-1.20, maker-scaffold7245-augustus-gene-0.39, maker-scaffold7631-snap-gene-1.38, augustus_masked-scaffold7344-abinit-gene-0.3, snap_masked-scaffold770-abinit-gene-0.20, maker-scaffold6403-augustus-gene-0.13, maker-scaffold7500-augustus-gene-0.46, maker-scaffold174-augustus-gene-0.26, maker-scaffold2-snap-gene-1.29, maker-scaffold3133-snap-gene-0.24, augustus_masked-scaffold2572-abinit-gene-1.5, maker-scaffold5306-augustus-gene-1.33, maker-scaffold5926-augustus-gene-1.43, maker-scaffold5572-snap-gene-0.35, maker-scaffold6042-snap-gene-0.51, snap_masked-scaffold1003-abinit-gene-0.16, maker-scaffold4271-augustus-gene-0.24, maker-scaffold3405-snap-gene-1.39, maker-scaffold5534-augustus-gene-1.32, maker-scaffold1770-augustus-gene-2.19, maker-scaffold2958-augustus-gene-1.25, augustus_masked-scaffold10741-abinit-gene-0.0, snap_masked-scaffold6487-abinit-gene-0.3,
maker-scaffold4428-augustus-gene-1.26, maker-scaffold5831-snap-gene-0.49, maker-scaffold12959-snap-gene-0.13, augustus_masked-scaffold8279-abinit-gene-0.11, maker-scaffold2976-augustus-gene-0.26, augustus_masked-scaffold4249-abinit-gene-2.5, maker-scaffold2698-augustus-gene-0.35, maker-scaffold2938-snap-gene-2.18, maker-scaffold2345-snap-gene-1.32, maker-scaffold5744-augustus-gene-1.12, maker-scaffold2435-snap-gene-0.37, augustus_masked-scaffold2807-abinit-gene-0.8, maker-scaffold5550-augustus-gene-1.40, maker-scaffold6361-snap-gene-1.8, maker-scaffold10015-augustus-gene-0.22, maker-scaffold8370-snap-gene-0.9, augustus_masked-scaffold504-abinit-gene-1.6, maker-scaffold8804-snap-gene-0.20, maker-scaffold1066-snap-gene-0.40, maker-scaffold3460-augustus-gene-3.8, maker-scaffold8066-augustus-gene-0.38, maker-scaffold1663-augustus-gene-0.25, maker-scaffold16265-snap-gene-0.7, maker-scaffold815-snap-gene-1.48, maker-scaffold3435-augustus-gene-0.39,
maker-scaffold5049-augustus-gene-0.34, maker-scaffold3685-snap-gene-2.14, maker-scaffold1433-snap-gene-1.66, maker-scaffold1935-snap-gene-0.50, augustus_masked-scaffold5475-abinit-gene-0.7, maker-scaffold4198-snap-gene-0.11, maker-scaffold5550-snap-gene-1.41, maker-scaffold4416-augustus-gene-0.5, maker-scaffold8380-augustus-gene-0.17, maker-scaffold1027-snap-gene-1.48, augustus_masked-scaffold2806-abinit-gene-0.11, maker-scaffold6004-snap-gene-1.59, maker-scaffold4058-snap-gene-0.32, maker-scaffold3231-snap-gene-0.41, maker-scaffold6957-snap-gene-0.30, maker-scaffold3402-snap-gene-0.29, maker-scaffold4112-augustus-gene-0.20, maker-scaffold7689-augustus-gene-0.49, maker-scaffold5514-augustus-gene-0.12, augustus_masked-scaffold652-abinit-gene-0.3, maker-scaffold643-augustus-gene-2.36, maker-scaffold993-snap-gene-1.9, augustus_masked-scaffold2422-abinit-gene-1.6, maker-scaffold2133-snap-gene-0.30, maker-scaffold5306-snap-gene-2.56,
maker-scaffold1116-augustus-gene-0.42, maker-scaffold9696-snap-gene-0.39, maker-scaffold1019-augustus-gene-0.34, maker-scaffold7497-augustus-gene-0.27, maker-scaffold2743-augustus-gene-0.24, maker-scaffold271-snap-gene-1.38, augustus_masked-scaffold4911-abinit-gene-0.4, maker-scaffold2945-augustus-gene-0.14, augustus_masked-scaffold2045-abinit-gene-1.1, maker-scaffold3287-snap-gene-1.18, maker-scaffold2525-augustus-gene-0.27, maker-scaffold3685-snap-gene-1.57, maker-scaffold1215-augustus-gene-0.34, maker-scaffold2281-augustus-gene-0.33, maker-scaffold2097-augustus-gene-0.20, maker-scaffold2056-augustus-gene-0.36, maker-scaffold3400-snap-gene-1.37, maker-scaffold2557-snap-gene-0.29, maker-scaffold176-snap-gene-0.41, maker-scaffold3116-augustus-gene-0.28, maker-scaffold2779-augustus-gene-1.57, snap_masked-scaffold12748-abinit-gene-0.6, maker-scaffold4992-augustus-gene-1.14, augustus_masked-scaffold287-abinit-gene-0.6, maker-scaffold511-snap-gene-1.17,
maker-scaffold10016-augustus-gene-0.10, maker-scaffold3063-augustus-gene-0.54, maker-scaffold6774-augustus-gene-1.32, maker-scaffold10598-augustus-gene-0.36, augustus_masked-scaffold2327-abinit-gene-1.9, maker-scaffold4845-augustus-gene-0.14, maker-scaffold7707-augustus-gene-1.32, maker-scaffold589-augustus-gene-0.32, maker-scaffold5610-augustus-gene-0.28, maker-scaffold9910-snap-gene-0.18, maker-scaffold553-snap-gene-4.34, maker-scaffold4589-augustus-gene-1.26, maker-scaffold3407-snap-gene-0.8, maker-scaffold12681-snap-gene-0.7, maker-scaffold460-augustus-gene-1.33, maker-scaffold7431-snap-gene-0.35, maker-scaffold4351-augustus-gene-1.8, snap_masked-scaffold3203-abinit-gene-2.19, maker-scaffold112-augustus-gene-1.10, maker-scaffold202-augustus-gene-0.24, maker-scaffold9092-augustus-gene-1.34, augustus_masked-scaffold4297-abinit-gene-0.8, maker-scaffold2790-snap-gene-1.40, maker-scaffold1325-augustus-gene-0.28, snap_masked-scaffold4733-abinit-gene-0.28,
maker-scaffold3767-snap-gene-1.35, maker-scaffold6062-augustus-gene-1.23, maker-scaffold3116-augustus-gene-2.33, maker-scaffold654-snap-gene-0.38, maker-scaffold630-snap-gene-2.46, maker-scaffold12179-augustus-gene-0.12, augustus_masked-scaffold587-abinit-gene-1.14, maker-scaffold383-augustus-gene-2.24, maker-scaffold4708-snap-gene-0.21, maker-scaffold7085-snap-gene-0.55, maker-scaffold69-snap-gene-0.36, maker-scaffold931-augustus-gene-1.23, maker-scaffold4823-snap-gene-0.48, maker-scaffold1109-augustus-gene-1.43, maker-scaffold87-snap-gene-0.36, maker-scaffold23-snap-gene-0.42, maker-scaffold4873-augustus-gene-0.21, maker-scaffold8181-snap-gene-0.31, maker-scaffold9972-snap-gene-0.50, maker-scaffold4027-augustus-gene-0.34, maker-scaffold2973-augustus-gene-0.10, snap_masked-scaffold3400-abinit-gene-1.29, maker-scaffold3775-augustus-gene-0.25, maker-scaffold8510-snap-gene-0.17, augustus_masked-scaffold2426-abinit-gene-1.6,
snap_masked-scaffold6969-abinit-gene-1.15, augustus_masked-scaffold5600-abinit-gene-2.1, maker-scaffold10800-snap-gene-0.5, augustus_masked-scaffold10224-abinit-gene-0.2, maker-scaffold2130-augustus-gene-3.31, maker-scaffold2705-augustus-gene-0.30, maker-scaffold2037-augustus-gene-1.31, maker-scaffold13671-snap-gene-0.10, snap_masked-scaffold7481-abinit-gene-0.12, snap_masked-scaffold3223-abinit-gene-2.32, maker-scaffold3255-augustus-gene-0.35, maker-scaffold3234-augustus-gene-0.58, maker-scaffold6150-augustus-gene-0.21, maker-scaffold837-snap-gene-0.20, maker-scaffold2229-snap-gene-1.37, maker-scaffold434-augustus-gene-0.27, maker-scaffold5159-snap-gene-1.44, maker-scaffold4209-snap-gene-0.21, snap_masked-scaffold4165-abinit-gene-0.16, maker-scaffold8462-snap-gene-1.34, maker-scaffold798-snap-gene-0.32, maker-scaffold6351-augustus-gene-0.44, maker-scaffold1407-augustus-gene-1.31, maker-scaffold2488-snap-gene-1.13, maker-scaffold509-snap-gene-0.39,
maker-scaffold2276-snap-gene-1.13, maker-scaffold1892-augustus-gene-1.27, augustus_masked-scaffold2525-abinit-gene-0.10, maker-scaffold8252-augustus-gene-0.29, maker-scaffold2098-snap-gene-0.29, augustus_masked-scaffold802-abinit-gene-0.4, maker-scaffold9016-snap-gene-0.30, maker-scaffold3449-augustus-gene-0.34, snap_masked-scaffold147-abinit-gene-0.17, maker-scaffold5926-augustus-gene-1.42, maker-scaffold3429-snap-gene-0.43, maker-scaffold202-snap-gene-1.37, maker-scaffold7796-snap-gene-0.10, maker-scaffold2868-augustus-gene-2.23, maker-scaffold2857-augustus-gene-1.20, maker-scaffold5534-augustus-gene-0.33, maker-scaffold5499-snap-gene-0.37, maker-scaffold1004-augustus-gene-0.41, maker-scaffold6417-augustus-gene-0.22, maker-scaffold2340-snap-gene-1.39, maker-scaffold4032-snap-gene-0.23, augustus_masked-scaffold3578-abinit-gene-2.6, maker-scaffold1976-augustus-gene-2.37, maker-scaffold1268-snap-gene-0.18, maker-scaffold738-snap-gene-0.34,
maker-scaffold6078-snap-gene-1.42, snap_masked-scaffold7968-abinit-gene-0.23, augustus_masked-scaffold6862-abinit-gene-0.2, augustus_masked-scaffold3345-abinit-gene-0.5, maker-scaffold6766-snap-gene-0.27, maker-scaffold4284-augustus-gene-1.36, maker-scaffold9786-augustus-gene-0.30, maker-scaffold1992-augustus-gene-0.24, snap_masked-scaffold4944-abinit-gene-1.21, maker-scaffold4692-snap-gene-0.31, maker-scaffold4585-snap-gene-0.39, maker-scaffold942-snap-gene-2.41, maker-scaffold2112-augustus-gene-3.26, augustus_masked-scaffold2088-abinit-gene-0.4, maker-scaffold3780-snap-gene-0.34, snap_masked-scaffold430-abinit-gene-0.19, maker-scaffold4165-snap-gene-1.22, snap_masked-scaffold1577-abinit-gene-1.15, maker-scaffold1493-augustus-gene-0.30, maker-scaffold376-snap-gene-0.35, augustus_masked-scaffold169-abinit-gene-0.10, maker-scaffold2703-snap-gene-1.62, maker-scaffold293-snap-gene-0.53, maker-scaffold9292-snap-gene-0.13, maker-scaffold864-snap-gene-0.41
